Myo-inositol biosynthesis in Gonium pectorale

Class: Polyol metabolism. Proteins placed by automatic annotation (unreviewed entries).

Sub-pathway: myo-inositol from D-glucose 6-phosphate
Step 1 of 2: inositol-3-phosphate synthase (EC 5.5.1.4). Genes: GPECTOR_1g725 (A0A150H438)
  D-glucose 6-phosphate = 1D-myo-inositol 3-phosphate [RHEA:10716]
Step 2 of 2: inositol-phosphate phosphatase (EC 3.1.3.25). Genes: GPECTOR_50g651 (A0A150G7N4), GPECTOR_42g821 (A0A150GB69)
  a myo-inositol phosphate + H2O = myo-inositol + phosphate [RHEA:24056]
